One subsystem of AGORA2 Propionibacterium sp HGH0353, a genome-scale metabolic model of Propionibacterium sp HGH0353, version 2.01: 12 reactions and 15 genes.
Reactions are grouped by the subsystem they have in other AGORA2 strains.

1. aldehyde dehydrogenase (aminoacetaldehyde, nad[c]), EC 1.2.1.3
   Aminoacetaldehyde + Water + Nicotinamide adenine dinucleotide ⇌ Glycine + 2 proton + Nicotinamide adenine dinucleotide - reduced  (cytoplasm)
   Genes: HMPREF1485_RS12860
   MetaNetX MNXR27865

2. Acetyl-CoA:carbon-dioxide ligase (ADP-forming), EC 6.4.1.2
   Acetyl-CoA + Carboxybiotin-carboxyl-carrier protein → Holocarboxylase (biotin covalent bound to Lys residue of apoC) + Malonyl-CoA  (cytoplasm)
   Genes: HMPREF1485_RS01735 and HMPREF1485_RS01735
   MetaNetX MNXR48676

3. 2-Oxogluterate synthase, EC 1.2.4.2, 1.8.1.4, 2.3.1.61
   Carbon dioxide + Nicotinamide adenine dinucleotide - reduced + Succinyl-CoA → 2-Oxoglutarate + Coenzyme A + Nicotinamide adenine dinucleotide  (cytoplasm)
   Genes: HMPREF1485_RS11915 or HMPREF1485_RS11915
   MetaNetX MNXR595

4. alcohol dehydrogenase (glycerol), EC 1.1.1.1
   D-Glyceraldehyde + proton + Nicotinamide adenine dinucleotide - reduced ⇌ Glycerol + Nicotinamide adenine dinucleotide  (cytoplasm)
   Genes: HMPREF1485_RS05735 or HMPREF1485_RS10965 or HMPREF1485_RS01990 or HMPREF1485_RS03565
   MetaNetX MNXR68334

5. Dihydroxyacetone phosphotransferase, EC 2.7.1.121
   glycerone + Phosphoenolpyruvate → Dihydroxyacetone phosphate + Pyruvate  (cytoplasm)
   Genes: HMPREF1485_RS03170 or HMPREF1485_RS03170 or HMPREF1485_RS03165 or HMPREF1485_RS03160
   MetaNetX MNXR1539

6. L-Lactate dehydrogenase, reversible, EC 1.1.2.3
   2 Ferricytochrome c + L-lactate ⇌ 2 Ferrocytochrome C + 2 proton + Pyruvate  (cytoplasm)
   Genes: HMPREF1485_RS10040 or HMPREF1485_RS03185 or HMPREF1485_RS03190
   MetaNetX MNXR69303

7. Pyruvate-flavodoxin oxidoreductase (EC 1.2.7.-), EC 1.2.7.1
   Acetyl-CoA + Carbon dioxide + Reduced ferredoxin ⇌ Coenzyme A + Oxidized ferredoxin + proton + Pyruvate  (cytoplasm)
   Genes: HMPREF1485_RS06400
   MetaNetX MNXR84837

8. pyruvate oxidase, EC 1.2.2.2
   Water + Pyruvate + Ubiquinone-8 → Acetate + Carbon dioxide + Ubiquinol-8  (cytoplasm)
   Genes: HMPREF1485_RS00435
   MetaNetX MNXR55841

9. acetate kinase, EC 2.7.2.1
   Acetate + ATP ⇌ Acetyl phosphate + ADP  (cytoplasm)
   MetaNetX MNXR390

10. phosphotransacetylase, EC 2.3.1.8
   Acetyl-CoA + hydrogenphosphate ⇌ Acetyl phosphate + Coenzyme A  (cytoplasm)
   MetaNetX MNXR4502

11. L-Lactate dehydrogenase (ubiquinone), EC 1.1.2.3
   L-lactate + Ubiquinone-8 → Pyruvate + Ubiquinol-8  (cytoplasm)
   Genes: HMPREF1485_RS10040 or HMPREF1485_RS03190 or HMPREF1485_RS03185
   MetaNetX MNXR55668

12. L-Lactate dehydrogenase (menaquinone), EC 1.1.2.3
   L-lactate + Menaquinone 8 → Menaquinol 8 + Pyruvate  (cytoplasm)
   Genes: HMPREF1485_RS03190 or HMPREF1485_RS03185 or HMPREF1485_RS10040
   MetaNetX MNXR69304

Genes: HMPREF1485_RS12860, HMPREF1485_RS01735, HMPREF1485_RS11915, HMPREF1485_RS05735, HMPREF1485_RS10965, HMPREF1485_RS01990, HMPREF1485_RS03565, HMPREF1485_RS03170, HMPREF1485_RS03165, HMPREF1485_RS03160, HMPREF1485_RS10040, HMPREF1485_RS03190, HMPREF1485_RS03185, HMPREF1485_RS06400, HMPREF1485_RS00435

Subsystem: Pyruvate metabolism